# IL-17 signaling pathway - Myotis myotis (greater mouse-eared bat)
KEGG pathway mmyo04657
Organism: Myotis myotis (greater mouse-eared bat) (Eukaryotes > Animals > Mammals > Chiroptera)
The steps and any description are KEGG's general ones. This genome's genes are matched to them by orthology.
Class: Organismal Systems > Immune system

## Interactions and regulation (reference wiring, genes placed by orthology)
IL25 activates the complex of IL17RA + IL17RB.
The complex of IL17RA + IL17RB activates TRADD and the complex of TRAF6 + TRAF3IP2/118662102 [TRAF3IP2].
TRADD activates FADD.
FADD activates CASP3/CASP8.
The complex of TRAF6 + TRAF3IP2/118662102 [TRAF3IP2] indirectly activates NFKB1/RELA and FOS group (FOS, FOSB, JUN, JUND, FOSL1).
FOS group induces expression of IL4, IL5, IL13, CCL17 and 118672051 [CCL11].
NFKB1/RELA induces expression of IL4, IL5, IL13, CCL17 and 118672051 [CCL11].
TRAF3IP2/118662102 [TRAF3IP2] activates IL17A and IL17RA.
IL17A activates the complex of IL17RA + IL17RC.
The complex of IL17RA + IL17RC indirectly activates MAPK3/MAPK1 and GSK3B.
The complex of IL17RA + IL17RC binds TRAF3IP2/118662102 [TRAF3IP2].
TRAF3IP2/118662102 [TRAF3IP2] activates the complex of TRAF5 + TRAF2.
TRAF3IP2/118662102 [TRAF3IP2] activates TRAF6 by ubiquitination.
TRAF6 activates the complex of MAP3K7 + TAB3 + TAB2 and CEBPB.
TRAF6 indirectly activates MAPK11 group (MAPK11, MAPK13, MAPK14, MAPK9, MAPK10, MAPK8, MAPK3, MAPK1, MAPK6, MAPK4, MAPK7, MAPK15, 118652068 [JNK], 118675987 [MAPK4_6]).
The complex of MAP3K7 + TAB3 + TAB2 activates the complex of IKBKB + CHUK + IKBKG by phosphorylation.
The complex of IKBKB + CHUK + IKBKG phosphorylates NFKBIA.
MAPK11 group activates FOS group.
FOS group induces expression of 118669814 [CXCL1_2_3]/118669825 [CXCL1_2_3]/118669830 [CXCL1_2_3], CXCL8/118671044 [IL8], CXCL10, 118672334 [CCL2], CCL20, IL6, 118679652 [TNF], PTGS2, CSF3, CSF2, MUC5B/MUC5AC, S100A8, S100A9, LCN2, MMP1, 118664459 [MMP3], MMP9 and MMP13.
CEBPB induces expression of 118669814 [CXCL1_2_3]/118669825 [CXCL1_2_3]/118669830 [CXCL1_2_3], CXCL8/118671044 [IL8], CXCL10, 118672334 [CCL2], CCL20, IL6, 118679652 [TNF], PTGS2, CSF3, CSF2, MUC5B/MUC5AC, S100A8, S100A9, LCN2, MMP1, 118664459 [MMP3], MMP9 and MMP13.
The complex of TRAF5 + TRAF2 activates ELAVL1.
The complex of TRAF5 + TRAF2 inhibits SRSF1/118656669 [SRSF1]/118667227 [SRSF1].
GSK3B inhibits CEBPB by phosphorylation.
MAPK3/MAPK1 inhibits CEBPB by phosphorylation.
TRAF3 inhibits the complex of IL17RA + IL17RC.
The complex of TNFAIP3 + ANAPC5 inhibits TRAF6.
The complex of TNFAIP3 + ANAPC5 binds the complex of IL17RA + IL17RC.
TBK1 inhibits TRAF3IP2/118662102 [TRAF3IP2] by phosphorylation.
NFKB1/RELA induces expression of 118669814 [CXCL1_2_3]/118669825 [CXCL1_2_3]/118669830 [CXCL1_2_3], CXCL8/118671044 [IL8], CXCL10, 118672334 [CCL2], CCL20, IL6, 118679652 [TNF], PTGS2, CSF3, CSF2, MUC5B/MUC5AC, S100A8, S100A9, LCN2, MMP1, 118664459 [MMP3], MMP9 and MMP13.
NFKB1/RELA dissociates from NFKBIA.
IL17F activates the complex of IL17RA + IL17RC.
TRAF4 inhibits TRAF3IP2/118662102 [TRAF3IP2].
IKBKE activates TRAF3IP2/118662102 [TRAF3IP2] by phosphorylation.
USP25 inhibits TRAF6 and the complex of TRAF5 + TRAF2.
IL17C activates the complex of IL17RA + IL17RE.
The complex of IL17RA + IL17RE activates the complex of TRAF6 + TRAF3IP2/118662102 [TRAF3IP2].
The complex of TRAF6 + TRAF3IP2/118662102 [TRAF3IP2] indirectly activates NFKB1/RELA and FOS group.
FOS group induces expression of IL1B and IFNG.
NFKB1/RELA induces expression of IL1B and IFNG.
IL17B activates IL17RB.
IL17RB activates the complex of TRAF6 + TRAF3IP2/118662102 [TRAF3IP2].
The complex of TRAF6 + TRAF3IP2/118662102 [TRAF3IP2] indirectly activates NFKB1/RELA and FOS group.

## Genes
MMP1 (118664460): interstitial collagenase [K01388; EC 3.4.24.7]
118664459: stromelysin-1-like isoform X1 [K01394; EC 3.4.24.17]
MMP9 (118663534): matrix metalloproteinase-9 [K01403; EC 3.4.24.35]
CASP3 (118650210): caspase-3 isoform X1 [K02187; EC 3.4.22.56]
FADD (118665178): FAS-associated death domain protein [K02373]
NFKB1 (118671867): nuclear factor NF-kappa-B p105 subunit isoform X1 [K02580]
GSK3B (118675932): glycogen synthase kinase-3 beta isoform X1 [K03083; EC 2.7.11.26]
118679652: tumor necrosis factor superfamily, member 2 [K03156]
TRADD (118674287): tumor necrosis factor receptor type 1-associated DEATH domain protein isoform X1 [K03171]
TRAF2 (118655263): TNF receptor-associated factor 2 isoform X1 [K03173; EC 2.3.2.27]
TRAF3 (118655021): TNF receptor-associated factor 3 isoform X1 [K03174]
TRAF6 (118665127): TNF receptor-associated factor 6 [K03175; EC 2.3.2.27]
ANAPC5 (118678404): anaphase-promoting complex subunit 5 isoform X1 [K03352]
118654244: LOW QUALITY PROTEIN: heat shock protein HSP 90-beta-like [K04079]
118658235: heat shock protein HSP 90-beta [K04079]
HSP90AB1 (118659878): heat shock protein HSP 90-beta [K04079]
HSP90AA1 (118659932): heat shock protein HSP 90-alpha [K04079]
118666392: heat shock protein HSP 90-alpha-like [K04079]
MAPK3 (118656605): mitogen-activated protein kinase 3 [K04371; EC 2.7.11.24]
MAPK1 (118678650): mitogen-activated protein kinase 1 isoform X1 [K04371; EC 2.7.11.24]
FOS (118658230): proto-oncogene c-Fos [K04379]
CASP8 (118661495): caspase-8 isoform X1 [K04398; EC 3.4.22.61]
TAB2 (118659738): TGF-beta-activated kinase 1 and MAP3K7-binding protein 2 isoform X1 [K04404]
MAP3K7 (118659996): mitogen-activated protein kinase kinase kinase 7 isoform X1 [K04427; EC 2.7.11.25]
118652068: mitogen-activated protein kinase 9-like [K04440; EC 2.7.11.24]
MAPK9 (118657754): mitogen-activated protein kinase 9 isoform X1 [K04440; EC 2.7.11.24]
MAPK10 (118670993): mitogen-activated protein kinase 10 isoform X1 [K04440; EC 2.7.11.24]
MAPK8 (118679322): mitogen-activated protein kinase 8 isoform X1 [K04440; EC 2.7.11.24]
MAPK11 (118657384): mitogen-activated protein kinase 11 isoform X1 [K04441; EC 2.7.11.24]
MAPK13 (118660246): mitogen-activated protein kinase 13 [K04441; EC 2.7.11.24]
MAPK14 (118660247): mitogen-activated protein kinase 14 isoform X1 [K04441; EC 2.7.11.24]
JUN (118676104): transcription factor AP-1 [K04448]
JUND (118657580): transcription factor jun-D [K04449]
MAPK7 (118649370): mitogen-activated protein kinase 7 isoform X1 [K04464; EC 2.7.11.24]
CHUK (118669852): inhibitor of nuclear factor kappa-B kinase subunit alpha isoform X1 [K04467; EC 2.7.11.10]
FOSL1 (118665278): fos-related antigen 1 isoform X1 [K04502]
IL1B (118657544): interleukin-1 beta [K04519]
IFNG (118651276): interferon gamma [K04687]
NFKBIA (118677878): NF-kappa-B inhibitor alpha [K04734]
RELA (118665292): transcription factor p65 [K04735]
IL17RA (118649946): interleukin-17 receptor A isoform X1 [K05164]
IL17RB (118667978): interleukin-17 receptor B isoform X1 [K05165]
IL17RC (118668045): interleukin-17 receptor C isoform X1 [K05166]
IL17RE (118668046): interleukin-17 receptor E isoform X1 [K05168]
IL6 (118666134): interleukin-6 [K05405]
TBK1 (118651925): serine/threonine-protein kinase TBK1 isoform X1 [K05410; EC 2.7.11.10]
CSF3 (118672467): granulocyte colony-stimulating factor isoform X1 [K05423]
CSF2 (118658639): granulocyte-macrophage colony-stimulating factor [K05427]
IL5 (118658442): interleukin-5 [K05428]
IL4 (118657905): interleukin-4 [K05430]
IL13 (118659168): interleukin-13 [K05435]
IL17A (118659859): interleukin 17A [K05489]
IL17B (118657872): interleukin 17B [K05490]
IL17C (118674355): interleukin 17C [K05491]
IL17D (118650932): interleukin 17D [K05492]
IL25 (118664014): interleukin 17E [K05493]
IL17F (118660752): interleukin 17F [K05494]
118669814: growth-regulated protein homolog gamma-like [K05505]
118669825: growth-regulated protein homolog gamma-like [K05505]
118669830: growth-regulated protein homolog gamma-like [K05505]
MAPK6 (118651947): mitogen-activated protein kinase 6 isoform X1 [K06855; EC 2.7.11.24]
MAPK4 (118663477): mitogen-activated protein kinase 4 [K06855; EC 2.7.11.24]
118675987: mitogen-activated protein kinase 6-like isoform X1 [K06855; EC 2.7.11.24]
IKBKB (118650776): inhibitor of nuclear factor kappa-B kinase subunit beta isoform X1 [K07209; EC 2.7.11.10]
IKBKG (118653690): NF-kappa-B essential modulator isoform X1 [K07210]
IKBKE (118672786): inhibitor of nuclear factor kappa-B kinase subunit epsilon isoform X1 [K07211; EC 2.7.11.10]
MMP13 (118664457): collagenase 3 [K07994; EC 3.4.24.-]
FOSB (118674296): protein fosB [K09029]
HSP90B1 (118650291): endoplasmin isoform X1 [K09487]
TRAF4 (118671843): TNF receptor-associated factor 4 [K09848]
TRAF5 (118672932): TNF receptor-associated factor 5 isoform X1 [K09849]
CXCL8 (118670543): interleukin-8 [K10030]
118671044: C-X-C motif chemokine 15-like [K10030]
CEBPB (118663078): CCAAT/enhancer-binding protein beta [K10048]
USP25 (118675993): ubiquitin carboxyl-terminal hydrolase 25 isoform X1 [K11849; EC 3.4.19.12]
TNFAIP3 (118659998): tumor necrosis factor alpha-induced protein 3 [K11859; EC 3.4.19.12]
PTGS2 (118673371): prostaglandin G/H synthase 2 [K11987; EC 1.14.99.1]
CXCL10 (118670106): C-X-C motif chemokine 10 [K12671]
TAB3 (118653678): TGF-beta-activated kinase 1 and MAP3K7-binding protein 3 isoform X1 [K12793]
118656669: serine/arginine-rich splicing factor 1-like [K12890]
118667227: serine/arginine-rich splicing factor 1-like [K12890]
SRSF1 (118671733): serine/arginine-rich splicing factor 1 isoform X1 [K12890]
ELAVL1 (118659190): ELAV-like protein 1 [K13088]
MUC5B (118648945): mucin-5B [K13908]
MUC5AC (118648946): mucin-5AC [K13908]
118672334: C-C motif chemokine 2-like [K14624]
CCL20 (118662024): C-C motif chemokine 20 [K14625]
118672051: C-C motif chemokine 11 [K16597]
MAPK15 (118653164): mitogen-activated protein kinase 15 [K19603; EC 2.7.11.24]
CCL17 (118674254): C-C motif chemokine 17 [K21083]
TRAF3IP2 (118660585): adaptor protein CIKS [K21124]
118662102: adaptor protein CIKS [K21124]
S100A8 (118673461): protein S100-A8 [K21127]
S100A9 (118673141): protein S100-A9 [K21128]
LCN2 (118667017): neutrophil gelatinase-associated lipocalin [K21129]
